# Protein modification > glycosylation > N-linked glycosylation > oligosaccharyl transferase (OST) complex > component OST2

Organism: Panicum hallii
Source: MapMan bin assignment (PLAZA 5.0)

Genes assigned to this bin (1):
- Pahal.9G235600

Identifier: 18.1.1.5.2
Parent bin: Protein modification > glycosylation > N-linked glycosylation > oligosaccharyl transferase (OST) complex
